# Terpenoid backbone biosynthesis - Periplaneta americana (American cockroach)
KEGG pathway pame00900
Organism: Periplaneta americana (American cockroach) (Eukaryotes > Animals > Insects > other Insecta)
Genes are placed on KEGG's reference pathway by orthology. The organism may not use every step.
Class: Metabolism > Metabolism of terpenoids and polyketides

Terpenoids, also known as isoprenoids, are a large class of natural products consisting of isoprene (C5) units. There are two biosynthetic pathways, the mevalonate pathway and the non-mevalonate pathway or the MEP/DOXP pathway, for the terpenoid building blocks: isopentenyl diphosphate (IPP) and dimethylallyl diphosphate (DMAPP). The action of prenyltransferases then generates higher-order building blocks: geranyl diphosphate (GPP), farsenyl diphosphate (FPP), and geranylgeranyl diphosphate (GGPP), which are the precursors of monoterpenoids (C10), sesquiterpenoids (C15), and diterpenoids (C20), respectively. Condensation of these building blocks gives rise to the precursors of sterols (C30) and carotenoids (C40). The MEP/DOXP pathway is absent in higher animals and fungi, but in green plants the MEP/DOXP and mevalonate pathways co-exist in separate cellular compartments. The MEP/DOXP pathway, operating in the plastids, is responsible for the formation of essential oil monoterpenes and linalyl acetate, some sesquiterpenes, diterpenes, and carotenoids and phytol. The mevalonate pathway, operating in the cytosol, gives rise to triterpenes, sterols, and most sesquiterpenes.

C5 isoprenoid biosynthesis, mevalonate pathway (module M00095, complete in this genome):
1. Acetyl-CoA <=> Acetoacetyl-CoA. 2 Acetyl-CoA <=> CoA + Acetoacetyl-CoA (R00238, EC 2.3.1.9). Catalysed by acetyl-CoA C-acetyltransferase: Acat1 (138698602), Acat2 (138708894).
2. Acetoacetyl-CoA + Acetyl-CoA => (S)-3-Hydroxy-3-methylglutaryl-CoA. (S)-3-Hydroxy-3-methylglutaryl-CoA + CoA <=> Acetyl-CoA + H2O + Acetoacetyl-CoA (R01978, EC 2.3.3.10). Catalysed by hydroxymethylglutaryl-CoA synthase: 138696169, 138707544.
3. (S)-3-Hydroxy-3-methylglutaryl-CoA => (R)-Mevalonate. (R)-Mevalonate + CoA + 2 NADP+ <=> (S)-3-Hydroxy-3-methylglutaryl-CoA + 2 NADPH + 2 H+ (R02082, EC 1.1.1.34). Catalysed by hydroxymethylglutaryl-CoA reductase (NADPH): Hmgcr (138692958).
4. (R)-Mevalonate => (R)-5-Phosphomevalonate. ATP + (R)-Mevalonate <=> ADP + (R)-5-Phosphomevalonate (R02245, EC 2.7.1.36). Catalysed by mevalonate kinase: Mvk (138701082).
5. (R)-5-Phosphomevalonate => (R)-5-Diphosphomevalonate. ATP + (R)-5-Phosphomevalonate <=> ADP + (R)-5-Diphosphomevalonate (R03245, EC 2.7.4.2). Catalysed by phosphomevalonate kinase: Pmvk (138708690).
6. (R)-5-Diphosphomevalonate => Isopentenyl diphosphate. ATP + (R)-5-Diphosphomevalonate <=> ADP + Orthophosphate + Isopentenyl diphosphate + CO2 (R01121, EC 4.1.1.33). Catalysed by diphosphomevalonate decarboxylase: Mvd (138694455).
7. Isopentenyl diphosphate <=> Dimethylallyl diphosphate (R01123, EC 5.3.3.2). Catalysed by isopentenyl-diphosphate Delta-isomerase: Idi (138694301).

C10-C20 isoprenoid biosynthesis, non-plant eukaryotes (module M00367, complete in this genome):
1. Dimethylallyl diphosphate + Isopentenyl diphosphate => Geranyl diphosphate. Dimethylallyl diphosphate + Isopentenyl diphosphate <=> Diphosphate + Geranyl diphosphate (R01658, EC 2.5.1.1). Catalysed by farnesyl diphosphate synthase: 138691041, 138691045, 138704273, 138704277, 138704278, 138704377, 138704383, 138704384, 138704489, 138704490, 138704491; geranylgeranyl diphosphate synthase, type III: qm (138709090).
2. Geranyl diphosphate + Isopentenyl diphosphate => trans,trans-Farnesyl diphosphate. Geranyl diphosphate + Isopentenyl diphosphate <=> Diphosphate + trans,trans-Farnesyl diphosphate (R02003, EC 2.5.1.10). Catalysed by farnesyl diphosphate synthase: 138691041, 138691045, 138704273, 138704277, 138704278, 138704377, 138704383, 138704384, 138704489, 138704490, 138704491; geranylgeranyl diphosphate synthase, type III: qm.
3. trans,trans-Farnesyl diphosphate + Isopentenyl diphosphate => Geranylgeranyl diphosphate. trans,trans-Farnesyl diphosphate + Isopentenyl diphosphate <=> Diphosphate + Geranylgeranyl diphosphate (R02061, EC 2.5.1.29). Catalysed by geranylgeranyl diphosphate synthase, type III: qm.

Further reactions:
  trans,trans-Farnesyl diphosphate => ditrans,polycis-Polyprenyl diphosphate. trans,trans-Farnesyl diphosphate + n Isopentenyl diphosphate <=> ditrans,polycis-Polyprenyl diphosphate + n Diphosphate (R05556, EC 2.5.1.87). Catalysed by ditrans,polycis-polyprenyl diphosphate synthase: Dhdds (138698593); dehydrodolichyl diphosphate syntase complex subunit NUS1: Tango14 (138695872).
  (2E,6E)-Farnesol <=> 2-trans,6-trans-Farnesal. (2E,6E)-Farnesol + NADP+ <=> 2-trans,6-trans-Farnesal + NADPH + H+ (R03264, EC 1.1.1.216). Catalysed by NADP+-dependent farnesol dehydrogenase: 138696531, 138700924, 138700925, 138700926, 138700927, 138700928, 138700929, 138700930, 138700934, 138700939, 138700941, 138700942, 138700944, 138700945, 138700946, 138700949, 138700950, 138700951, 138700952, 138700953, 138700954, 138700956, 138700957, 138700958, 138700959, 138700960, 138700961, 138700962, 138700963, 138701403, 138701929, 138702149, 138702173, 138706111, 138706114, 138706115, 138712446, 138712447, 138712448.
  trans,trans-Farnesyl diphosphate => all-trans-Decaprenyl diphosphate. trans,trans-Farnesyl diphosphate + 7 Isopentenyl diphosphate <=> all-trans-Decaprenyl diphosphate + 7 Diphosphate (R09249, EC 2.5.1.91). Catalysed by decaprenyl-diphosphate synthase subunit 1: qless (138699674); decaprenyl-diphosphate synthase subunit 2: 138691156, 138691157.
  trans,trans-Farnesyl diphosphate => S-Farnesyl protein. trans,trans-Farnesyl diphosphate + Protein-cysteine <=> S-Farnesyl protein + Diphosphate (R09844, EC 2.5.1.58). Catalysed by protein farnesyltransferase/geranylgeranyltransferase type-1 subunit alpha: Fnta (138703548).
  S-Farnesyl protein => Protein C-terminal S-farnesyl-L-cysteine. S-Farnesyl protein + H2O <=> Protein C-terminal S-farnesyl-L-cysteine + Peptide (R09845, EC 3.4.24.84). Catalysed by STE24 endopeptidase: 138708793; intramembrane prenyl-peptidase: Sras (138705071).
  Protein C-terminal S-farnesyl-L-cysteine => Protein C-terminal S-farnesyl-L-cysteine methyl ester. S-Adenosyl-L-methionine + Protein C-terminal S-farnesyl-L-cysteine <=> S-Adenosyl-L-homocysteine + Protein C-terminal S-farnesyl-L-cysteine methyl ester (R04496, EC 2.1.1.100). Catalysed by protein-S-isoprenylcysteine O-methyltransferase: Icmt (138711229).

Modules complete in this genome:
  C10-C20 isoprenoid biosynthesis, non-plant eukaryotes (M00367)
  C5 isoprenoid biosynthesis, mevalonate pathway (M00095)
